L-proline degradation into L-glutamate in Aspergillus fumigatiaffinis

Class: Amino-acid degradation. Proteins placed by automatic annotation (unreviewed entries).

Sub-pathway: L-glutamate from L-proline
Step 2 of 2: L-glutamate gamma-semialdehyde dehydrogenase (EC 1.2.1.88). Genes: CNMCM6805_003374 (A0A8H4ECH7), CNMCM6805_004983 (A0A8H4MC55)
  L-glutamate 5-semialdehyde + NAD(+) + H2O = L-glutamate + NADH + 2 H(+) [RHEA:30235]
